Organism: Levilactobacillus suantsaii. Proteins placed by automatic annotation (unreviewed entries).

Sub-pathway: isopentenyl diphosphate from 1-deoxy-D-xylulose 5-phosphate
Step 3 of 6: 4-(cytidine 5'-diphospho)-2-C-methyl-D-erythritol kinase (EC 2.7.1.148). Genes: ispE (DXH47_07525, A0A4Q0VJL2)
  4-CDP-2-C-methyl-D-erythritol + ATP = 4-CDP-2-C-methyl-D-erythritol 2-phosphate + ADP + H(+) [RHEA:18437]

Pathway: isopentenyl diphosphate biosynthesis via DXP pathway (isoprenoid biosynthesis) in Levilactobacillus suantsaii.
